Fatty acid biosynthesis in unclassified Clostridium (metagenomic species pangenome msp_0515)
Subsystem of Gut microbiome atlas model msp_0515, a genome-scale metabolic model of unclassified Clostridium (metagenomic species pangenome msp_0515). It holds 37 reactions.
The model file names no subsystems; reactions are grouped by the subsystem or pathway that their identifiers have in BiGG, VMH, KEGG or MetaCyc, so a group may be only a fragment of its pathway.

1. Acetyl-CoA:carbon-dioxide ligase (ADP-forming), EC 6.4.1.2
   ATP + Acetyl-CoA + H2CO3 <-> ADP + Phosphate + H+ + Malonyl-CoA  (cytosol)

2. malonyl-ACP:[acyl-carrier-protein] transferase, EC 2.3.1.0, 2.3.1.39, 2.3.1.85, 2.3.1.86
   Malonyl-CoA + ACP <-> CoA + Malonyl-acyl-carrierprotein-  (cytosol)

3. Octanoyl-[acyl-carrier protein]:malonyl-[acyl-carrier-protein], EC 2.3.1.41, 2.3.1.85, 2.3.1.86, 2.3.1.179, 2.3.1.180
   H+ + Octanoyl-ACP + Malonyl-acyl-carrierprotein- -> CO2 + 3-oxodecanoyl-acp + ACP  (cytosol)

4. (3R)-3-Hydroxydecanoyl-[acyl-carrier-protein]:NADP+ oxidoreductase, EC 1.1.1.100, 2.3.1.85, 2.3.1.86
   NADPH + H+ + 3-oxodecanoyl-acp -> NADP + (R)-3-Hydroxydecanoyl-[acyl-carrier protein]  (cytosol)

5. (3R)-3-Hydroxybutanoyl-[acyl-carrier-protein] hydro-lyase, EC 2.3.1.85, 2.3.1.86, 4.2.1.58, 4.2.1.60, 4.2.1.61
   (R)-3-Hydroxydecanoyl-[acyl-carrier protein] <-> H2O + (2E)-Decenoyl-[acp]  (cytosol)

6. Decanoyl-[acyl-carrier protein]:malonyl-CoA, EC 1.3.1.9, 2.3.1.86
   NADH + H+ + (2E)-Decenoyl-[acp] -> NAD + Decanoyl-ACP  (cytosol)

7. Decanoyl-[acyl-carrier protein]:malonyl-[acyl-carrier-protein], EC 2.3.1.41, 2.3.1.85, 2.3.1.86, 2.3.1.179, 2.3.1.180
   H+ + Decanoyl-ACP + Malonyl-acyl-carrierprotein- -> CO2 + 3-oxododecanoyl-acp + ACP  (cytosol)

8. (3R)-3-Hydroxydodecanoyl-[acyl-carrier-protein]:NADP+ oxidoreductase, EC 1.1.1.100, 2.3.1.85, 2.3.1.86
   NADPH + H+ + 3-oxododecanoyl-acp -> NADP + D-3-Hydroxydodecanoyl-[acp]  (cytosol)

9. (3R)-3-Hydroxybutanoyl-[acyl-carrier-protein] hydro-lyase, EC 2.3.1.85, 2.3.1.86, 4.2.1.58, 4.2.1.60, 4.2.1.61
   D-3-Hydroxydodecanoyl-[acp] <-> H2O + (2E)-Dodecenoyl-[acp]  (cytosol)

10. Dodecanoyl-[acyl-carrier protein]:malonyl-CoA, EC 1.3.1.9, 2.3.1.86
   NADH + H+ + (2E)-Dodecenoyl-[acp] -> NAD + Dodecanoyl-ACP  (cytosol)

11. dodecanoyl-[acyl-carrier-protein]:malonyl-[acyl-carrier-protein], EC 2.3.1.41, 2.3.1.85, 2.3.1.86, 2.3.1.179, 2.3.1.180
   H+ + Dodecanoyl-ACP + Malonyl-acyl-carrierprotein- -> CO2 + 3-oxotetradecanoyl-acp + ACP  (cytosol)

12. (3R)-3-Hydroxytetradecanoyl-[acyl-carrier-protein]:NADP+, EC 1.1.1.100, 2.3.1.85, 2.3.1.86
   NADPH + H+ + 3-oxotetradecanoyl-acp -> NADP + HMA  (cytosol)

13. (3R)-3-Hydroxypalmitoyl-[acyl-carrier-protein] hydro-lyase, EC 2.3.1.85, 2.3.1.86, 4.2.1.61
   HMA <-> H2O + (2E)-Tetradecenoyl-[acp]  (cytosol)

14. Tetradecanoyl-[acyl-carrier protein]:malonyl-CoA, EC 1.3.1.9, 2.3.1.86
   NADH + H+ + (2E)-Tetradecenoyl-[acp] -> NAD + Myristoyl-ACP  (cytosol)

15. Tetradecanoyl-[acyl-carrier protein]:malonyl-[acyl-carrier-protein], EC 2.3.1.41, 2.3.1.85, 2.3.1.86, 2.3.1.179, 2.3.1.180
   H+ + Myristoyl-ACP + Malonyl-acyl-carrierprotein- -> CO2 + 3-oxohexadecanoyl-acp + ACP  (cytosol)

16. (3R)-3-Hydroxypalmitoyl-[acyl-carrier-protein]:NADP+ oxidoreductase, EC 1.1.1.100, 2.3.1.85, 2.3.1.86
   NADPH + H+ + 3-oxohexadecanoyl-acp -> NADP + R-3-hydroxypalmitoyl-acyl-carrierprotein-  (cytosol)

17. (3R)-3-Hydroxypalmitoyl-[acyl-carrier-protein] hydro-lyase, EC 2.3.1.85, 2.3.1.86, 4.2.1.61
   R-3-hydroxypalmitoyl-acyl-carrierprotein- <-> H2O + (2E)-Hexadecenoyl-[acp]  (cytosol)

18. Hexadecanoyl-[acyl-carrier protein]:malonyl-CoA, EC 1.3.1.9, 2.3.1.86
   NADH + H+ + (2E)-Hexadecenoyl-[acp] -> NAD + hexadecanoyl-acp  (cytosol)

19. Dodecanoyl-[acyl-carrier-protein] hydrolase, EC 3.1.2.21, 3.1.2.14
   H2O + Dodecanoyl-ACP -> H+ + ddca + ACP  (cytosol)

20. fatty-acyl-ACP hydrolase, EC 3.1.2.14, 3.1.2.-
   H2O + Decanoyl-ACP -> H+ + Decanoate + ACP  (cytosol)

21. butyryl-[acyl-carrier protein]:malonyl-[acyl-carrier-protein], EC 2.3.1.41, 2.3.1.85, 2.3.1.86, 2.3.1.179, 2.3.1.180
   H+ + Butyryl-ACP + Malonyl-acyl-carrierprotein- -> CO2 + 3-Oxohexanoyl-[acp] + ACP  (cytosol)

22. (3R)-3-Hydroxyhexanoyl-[acyl-carrier-protein]:NADP+ oxidoreductase, EC 1.1.1.100, 2.3.1.85, 2.3.1.86
   NADPH + H+ + 3-Oxohexanoyl-[acp] -> NADP + D-3-Hydroxyhexanoyl-[acp]  (cytosol)

23. (3R)-3-Hydroxybutanoyl-[acyl-carrier-protein] hydro-lyase, EC 2.3.1.85, 2.3.1.86, 4.2.1.58
   D-3-Hydroxyhexanoyl-[acp] <-> H2O + (2E)-Hexenoyl-[acp]  (cytosol)

24. Hexanoyl-[acyl-carrier protein]:malonyl-CoA, EC 1.3.1.9, 2.3.1.86
   NADH + H+ + (2E)-Hexenoyl-[acp] -> NAD + Hexanoyl-ACP  (cytosol)

25. hexanoyl-[acyl-carrier protein]:malonyl-[acyl-carrier-protein], EC 2.3.1.41, 2.3.1.85, 2.3.1.86, 2.3.1.179, 2.3.1.180
   H+ + Hexanoyl-ACP + Malonyl-acyl-carrierprotein- -> CO2 + 3-oxooctanoyl-acp + ACP  (cytosol)

26. (3R)-3-Hydroxyoctanoyl-[acyl-carrier-protein]:NADP+ oxidoreductase, EC 1.1.1.100, 2.3.1.85, 2.3.1.86
   NADPH + H+ + 3-oxooctanoyl-acp -> NADP + (R)-3-Hydroxyoctanoyl-[acyl-carrier protein]  (cytosol)

27. (3R)-3-Hydroxybutanoyl-[acyl-carrier-protein] hydro-lyase, EC 2.3.1.85, 2.3.1.86, 4.2.1.58, 4.2.1.59, 4.2.1.61
   (R)-3-Hydroxyoctanoyl-[acyl-carrier protein] <-> H2O + (2E)-Octenoyl-[acp]  (cytosol)

28. Octanoyl-[acyl-carrier protein]:malonyl-CoA, EC 1.3.1.9, 2.3.1.86
   NADH + H+ + (2E)-Octenoyl-[acp] -> NAD + Octanoyl-ACP  (cytosol)

29. fatty-acyl-ACP hydrolase, EC 3.1.2.14, 3.1.2.-
   H2O + Octanoyl-ACP -> H+ + octanoate + ACP  (cytosol)

30. Acyl-[acyl-carrier-protein]:malonyl-[acyl-carrier-protein], EC 2.3.1.41, 2.3.1.85, 2.3.1.86, 2.3.1.179, 2.3.1.180
   H+ + Malonyl-acyl-carrierprotein- + Acetyl-ACP -> CO2 + Acetoacetyl-ACP + ACP  (cytosol)

31. (3R)-3-Hydroxybutanoyl-[acyl-carrier protein]:NADP+ oxidoreductase, EC 1.1.1.100, 2.3.1.85, 2.3.1.86
   NADP + (R)-3-Hydroxybutanoyl-[acyl-carrier protein] <-> NADPH + H+ + Acetoacetyl-ACP  (cytosol)

32. Palmitate:CoA ligase (AMP-forming), EC 6.2.1.3
   ATP + CoA + H+ + Palmitate -> PPi + AMP + Palmitoyl-CoA  (cytosol)

33. (3R)-3-Hydroxybutanoyl-[acyl-carrier-protein] hydro-lyase, EC 4.2.1.58
   (R)-3-Hydroxybutanoyl-[acyl-carrier protein] <-> H2O + But-2-enoyl-[acyl-carrier protein]  (cytosol)

34. Butyryl-[acyl-carrier protein]:malonyl-CoA, EC 1.3.1.9, 2.3.1.86
   NADH + H+ + But-2-enoyl-[acyl-carrier protein] -> NAD + Butyryl-ACP  (cytosol)

35. 3oxoacyl-acp reductase (c18:0), EC 1.1.1.100
   NADPH + H+ + 3-Oxostearoyl-[acp] -> NADP + 3-Hydroxystearoyl-[acp]  (cytosol)

36. 3hydroxyacyl-acp dehydratase (c18:0), EC 4.2.1.-
   H2O + (2E)-Octadecenoyl-[acp] -> 3-Hydroxystearoyl-[acp]  (cytosol)

37. rxn07579, EC 1.3.1.-
   NADH + H+ + (2E)-Octadecenoyl-[acp] -> NAD + Stearoyl-[acyl-carrier protein]  (cytosol)